Organism: Phyllostachys edulis
Source: MosobambooCyc enzyme list, placed on PMN pathways by enzyme name (computationally predicted pathway/genome database)

Reactions in order:
1. (2S)-eriodictyol + a reduced [NADPH-hemoprotein reductase] + dioxygen + H+ => 2-hydroxyeriodictyol + an oxidized [NADPH-hemoprotein reductase] + H2O (EC 1.14.14.162)
   no enzyme is linked to this step in the database
2. 2-hydroxyeriodictyol <=> 1-(3,4-dihydroxyphenyl)-3-(2,4,6-trihydroxyphenyl)propane-1,3-dione + H+ (spontaneous)
3. UDP-α-D-glucose + 1-(3,4-dihydroxyphenyl)-3-(2,4,6-trihydroxyphenyl)propane-1,3-dione => 1-(3,4-dihydroxyphenyl)-3-(3-C-glucosyl-2,4,6-trihydroxyphenyl)propane-1,3-dione + UDP + H+ (EC 2.4.1.360)
   enzyme: 1-(3,4-dihydroxyphenyl)-3-(2,4,6-trihydroxyphenyl)propane-1,3-dione 3-C-glucosyltransferase, encoded by PH02Gene25776, PH02Gene25778, PH02Gene25779, PH02Gene41517, PH02Gene41518, PH02Gene41519, PH02Gene28468
4. 1-(3,4-dihydroxyphenyl)-3-(3-C-glucosyl-2,4,6-trihydroxyphenyl)propane-1,3-dione => isoorientin + H2O (EC 4.2.1.M14)
   no enzyme is linked to this step in the database
5. 1-(3,4-dihydroxyphenyl)-3-(3-C-glucosyl-2,4,6-trihydroxyphenyl)propane-1,3-dione => orientin + H2O (EC 4.2.1.M14)
   no enzyme is linked to this step in the database
   follows step 3

Genes (7): PH02Gene25776, PH02Gene25778, PH02Gene25779, PH02Gene41517, PH02Gene41518, PH02Gene41519, PH02Gene28468

This is the pathway eriodictyol C-glucosylation

Identifier: PWY-7188
Synonyms: eriodictyol C-glucosylation
Pathway class: Flavone Biosynthesis
Linked pathways: (2S)-eriodictyol -> luteolin biosynthesis
Expected taxonomic range: Viridiplantae
Expected taxonomic range: Viridiplantae
References: PMID 17404902, 1824129, 16651765, 12026171, 11172671, 20647377, 19411659, 16494903

Summary (from the reference record of this pathway):
C-glycosides are widespread in the plant kingdom and have been shown to occur in at least 20 families of angiosperms. Moreover, they have also been found in insects and microbes [PMID 17404902] and are attributed to a broad range of biological activities. They act as antioxidants [PMID 1824129], show antimicrobial activity [PMID 16651765], facilitate mycorrhizal symbioses [PMID 12026171], screen and protect from UV and are valuable agents in preventing lipoprotein oxidation and cancer development [PMID 11172671] in humans. C-glycosideflavonoids represent the largest group of C-glycosides and are especially dominant in cereals such as maize, wheat and rice [PMID 17404902]. The special attachment of the aglycone directly to the C1 of the pyranose ring of a sugar confers high structural stability to the C-glycosides which even withstand acidic treatment. The pathway has been shown to proceed via 2-hydroxyflavanone precursors. This first committed reaction of the pathway is catalyzed by a flavanone 2-hydroxylase which hydoxylates the corresponding flavanones [PMID 20647377]. The C-glycosyltransferase only acts on the open form of the 2-hydroxyflavanones, i.e. dibenzoylmethane tautomers which are subsequently glycosylated in either the 6C or 8C position of the A ring [PMID 19411659]. In vitro experiments showed that upon acidic treatment the 2-hydroxyflavanone glucosides were dehydrated to the corresponding flavones forming a mixture of 6C and 8C-glycosylflavones. However, in planta experiments demonstrated the existence of a C-glycosylflavanone dehydratase which preferentially catalyzed the formation of 6C-glycosylflavones [PMID 19411659]. C-glycosylflavones extracted from rice revealed a pattern of β-D-glucose attached to 6C and β-D-arabinopyranose attached to 8C of the A-ring whereas in wheat the pattern was β-D-glucose in 6C and β-D-xylopyranose in the 8C position [PMID 16494903]. To date the characterized C-glycosyltransferases only act on UDP-α-D-glucose in vitro [PMID 19411659] and the question whether or not one or more C-glycosyltransferases are involved in the pathway remains to be shown. Besides orientin and isoorientin various other C-glycosylflavones in cereals are produced from either (2S)-naringenin (see C-glycosylflavone biosynthesis I) or (2S)-pinocembrin (see C-glycosylflavone biosynthesis III).
